Organism: Atlantisia rogersi. Proteins placed by automatic annotation (unreviewed entries).

Member: [acyl-carrier-protein] S-malonyltransferase (EC 2.3.1.39). Genes: Patk (ATLROG_R05048, A0A7L3WRG2), Mcat (ATLROG_R00760, A0A7L3X252)
  holo-[ACP] + malonyl-CoA = malonyl-[ACP] + CoA [RHEA:41792]
Member: very-long-chain (3R)-3-hydroxyacyl-CoA dehydratase (EC 4.2.1.134). Genes: Hacd1 (ATLROG_R03060, A0A7L3W491), Hacd4 (ATLROG_R08232, A0A7L3WD58), Hacd2 (ATLROG_R06895, A0A7L3WNB5), Hacd3 (ATLROG_R11911, A0A7L3WSC1)
  a very-long-chain (3R)-3-hydroxyacyl-CoA = a very-long-chain (2E)-enoyl-CoA + H2O [RHEA:45812]
  (3R)-hydroxyhexadecanoyl-CoA = (2E)-hexadecenoyl-CoA + H2O [RHEA:39159]

Pathway: fatty acid biosynthesis (lipid metabolism) in Atlantisia rogersi.
